Organism: Rhizopus microsporus ATCC 52813. Proteins placed by automatic annotation (unreviewed entries).

Other members. Genes: RHIMIDRAFT_250272 (A0A2G4SZB7)

Pathway: iron-sulfur cluster biosynthesis (cofactor biosynthesis) in Rhizopus microsporus ATCC 52813.
